Pentose phosphate pathway in Verticiella sediminum

Class: Carbohydrate degradation. Proteins placed by automatic annotation (unreviewed entries).

Sub-pathway: D-ribose 5-phosphate from D-ribulose 5-phosphate (non-oxidative stage)
Step 1 of 1: ribose-5-phosphate isomerase (EC 5.3.1.6). Genes: rpiA (FOZ76_24300, A0A556A7B2)
  aldehydo-D-ribose 5-phosphate = D-ribulose 5-phosphate [RHEA:14657]

Sub-pathway: D-glyceraldehyde 3-phosphate and beta-D-fructose 6-phosphate from D-ribose 5-phosphate and D-xylulose 5-phosphate (non-oxidative stage)
Step 2 of 3: transaldolase (EC 2.2.1.2). Genes: tal (FOZ76_25585, A0A556A7X8)
  D-sedoheptulose 7-phosphate + D-glyceraldehyde 3-phosphate = D-erythrose 4-phosphate + beta-D-fructose 6-phosphate [RHEA:17053]

Sub-pathway: D-ribulose 5-phosphate from D-glucose 6-phosphate (oxidative stage)
Step 1 of 3: glucose-6-phosphate dehydrogenase (NADP(+)) (EC 1.1.1.49); glucose-6-phosphate dehydrogenase [NAD(P)(+)] (EC 1.1.1.363). Genes: zwf (FOZ76_10565, A0A556ASA6)
  D-glucose 6-phosphate + NADP(+) = 6-phospho-D-glucono-1,5-lactone + NADPH + H(+) [RHEA:15841]
Step 2 of 3: 6-phosphogluconolactonase (EC 3.1.1.31). Genes: pgl (FOZ76_10570, A0A556AS84)
  6-phospho-D-glucono-1,5-lactone + H2O = 6-phospho-D-gluconate + H(+) [RHEA:12556]

Not placed at a step:
Other members. Genes: gnd (FOZ76_10560, A0A556ASA1)
